Ruegeria pomeroyi DSS-3: enzymatic reactions outside pathways, EC 5.1

Source: RPOM246200Cyc

Reactions:
- L-aspartate => D-aspartate (EC 5.1.1.13; ASPARTATE-RACEMASE-RXN)
   enzyme: aspartate racemase, encoded by SPO_RS20085, SPO_RS13505
- a D-5-monosubstituted hydantoin <=> an L-5-monosubstituted hydantoin (EC 5.1.99.5; RXN-9781)
   enzyme: Asp/Glu/hydantoin racemase, encoded by SPO_RS21315
- α-D-glucopyranose <=> β-D-glucopyranose (EC 5.1.3.3; ALDOSE-1-EPIMERASE-RXN; spontaneous)
   enzyme: galactose mutarotase, encoded by SPO_RS04320
- (S)-4-hydroxymandelate <=> (R)-4-hydroxymandelate (EC 5.1.2.2; HYDROXY-MANDELATE-RACEMASE-RXN)
   enzyme: mandelate racemase, encoded by SPO_RS21750, SPO_RS08115, SPO_RS12265, SPO_RS08110
- (S)-mandelate <=> (R)-mandelate (EC 5.1.2.2; MANDELATE-RACEMASE-RXN)
   enzyme: mandelate racemase, encoded by SPO_RS08115, SPO_RS12265, SPO_RS21750, SPO_RS08110
- (5R)-5-benzyl-hydantoin <=> (5S)-5-benzyl-hydantoin (EC 5.1.99.5; RXN-9387)
   enzyme: Asp/Glu/hydantoin racemase, encoded by SPO_RS21315
- β-D-galactopyranose <=> α-D-galactopyranose (EC 5.1.3.3; ALDOSE1EPIM-RXN)
   enzyme: galactose mutarotase, encoded by SPO_RS04320
- (R)-NADPHX => (S)-NADPHX (EC 5.1.99.6; RXN-13142)
   enzyme: bifunctional ADP-dependent NAD(P)H-hydrate dehydratase/NAD(P)H-hydrate epimerase, encoded by SPO_RS11625
- L-alanine <=> D-alanine (EC 5.1.1.1; ALARACECAT-RXN)
   enzyme: alanine racemase, encoded by SPO_RS13545, SPO_RS20570, SPO_RS19875
